Target: Ehf
Organism: Mus musculus (translated from human by orthology)
Identifier: O70273
Protein name: ETS homologous factor

Regulation collected from pathway and interaction resources:
- Elf3 (ETS-related transcription factor Elf-3) activates Ehf [SPIKE, Wang; PMID 17145710, 17353931]
- Esr1 (Estrogen receptor) regulates transcription of Ehf [HTRIdb, PAZAR, ReMap, DoRothEA confidence B; PMID 18414489]